A KEGG organism pathway
Organism: Vigna radiata (mung bean) (Eukaryotes > Plants > Eudicots > Pea family)
Projected from a reference pathway through KEGG orthologs, so not all of it need apply to this organism.

Reaction sequence 1:
1) D-Glucose 1-phosphate => UDP-glucose. UTP + D-Glucose 1-phosphate <=> Diphosphate + UDP-glucose (R00289, EC 2.7.7.9). Catalysed by UTP---glucose-1-phosphate uridylyltransferase: 106756362.
2) UDP-glucose => UDP-6-sulfoquinovose. UDP-glucose + Sulfite <=> UDP-6-sulfoquinovose + H2O (R05775, EC 3.13.1.1). Catalysed by UDP-sulfoquinovose synthase: 106752582.
3) UDP-6-sulfoquinovose + 1,2-Diacyl-sn-glycerol => Sulfoquinovosyldiacylglycerol. UDP-6-sulfoquinovose + 1,2-Diacyl-sn-glycerol <=> Sulfoquinovosyldiacylglycerol + UDP (R06867). Catalysed by sulfoquinovosyltransferase: 106769950, 106772910.

Further reactions:
* (2R)-3-Sulfolactate <=> 3-Sulfopyruvate. (2R)-3-Sulfolactate + NAD+ <=> 3-Sulfopyruvate + NADH + H+ (R07136, EC 1.1.1.37). Catalysed by malate dehydrogenase: 106772259, 106773703; malate dehydrogenase: 106756295, 106768706, 106769100.

Name of this pathway: Sulfoquinovose metabolism - Vigna radiata (mung bean)
KEGG pathway vra00566

Modules complete in this genome:
* Sulfoquinovosyldiacylglycerol (SQDG) biosynthesis, glucose-1P => SQDG (M01048)
